# Streptomycin biosynthesis - Aulosira laxa
KEGG pathway alax00521
Organism: Aulosira laxa (Prokaryotes > Bacteria > Cyanobacteriota > Aulosira)
The steps and any description are KEGG's general ones. This genome's genes are matched to them by orthology.
Class: Metabolism > Biosynthesis of other secondary metabolites

Streptomycin is an aminocyclitol-aminoglycoside antibiotic produced by Streptomyces griseus. Streptomycin consists of aminocyclitol (streptidine), 6-deoxyhexose (streptose), and N-methyl-L-glucosamine moieties, which are formed by independent biosynthetic pathways. All of the moieties are derived from D-glucose. The streptidine moiety is synthesized via myo-inositol, which is then oxidized at C-1 and transaminated to give scyllo-inosamine. After phosphorylation, the compound is transamidinated by arginine. The same procedure is repeated at the C-3 position. The streptose moiety is made from D-glucose via a dTDP-glucose pathway. The exact biosynthetic route for the N-methyl-L-glucosamine moiety is unknown, though the biosynthetic gene cluster have been proposed.

dTDP-L-Rha biosynthesis, Glc-1P => dTDP-L-Rha (module M00793, complete in this genome)
(1) D-Glucose 1-phosphate => dTDP-glucose. dTTP + D-Glucose 1-phosphate <=> Diphosphate + dTDP-glucose (R02328, EC 2.7.7.24). Catalysed by glucose-1-phosphate thymidylyltransferase: rfbA (NIES50_20180).
(2) dTDP-glucose => dTDP-4-oxo-6-deoxy-D-glucose. dTDP-glucose <=> dTDP-4-oxo-6-deoxy-D-glucose + H2O (R06513, EC 4.2.1.46). Catalysed by dTDP-glucose 4,6-dehydratase: NIES50_20190.
(3) dTDP-4-oxo-6-deoxy-D-glucose <=> dTDP-4-dehydro-beta-L-rhamnose (R06514, EC 5.1.3.13). Catalysed by dTDP-4-dehydrorhamnose 3,5-epimerase: NIES50_20170, NIES50_30990, NIES50_33510.
(4) dTDP-4-dehydro-beta-L-rhamnose => dTDP-L-rhamnose. dTDP-L-rhamnose + NADP+ <=> dTDP-4-dehydro-beta-L-rhamnose + NADPH + H+ (R02777, EC 1.1.1.133). Catalysed by dTDP-4-dehydrorhamnose reductase: NIES50_20160, NIES50_62920.

Further reactions
- D-Glucose 1-phosphate <=> D-Glucose 6-phosphate (R08639, EC 5.4.2.2). Catalysed by phosphoglucomutase: NIES50_53360.
- 1D-myo-Inositol 3-phosphate => myo-Inositol. 1D-myo-Inositol 3-phosphate + H2O <=> myo-Inositol + Orthophosphate (R01187, EC 3.1.3.25). Catalysed by myo-inositol-1(or 4)-monophosphatase: NIES50_31770, NIES50_43160.
- D-Glucose => D-Glucose 6-phosphate. ATP + D-Glucose <=> ADP + D-Glucose 6-phosphate (R00299, EC 2.7.1.2). Catalysed by glucokinase: NIES50_23760; glucokinase: NIES50_08460, NIES50_44290.

Compounds on the reference map, across all species
D-Glucose; D-Glucose 6-phosphate; D-Glucose 1-phosphate; myo-Inositol; Streptomycin; dTDP-4-dehydro-beta-L-rhamnose; 2,4,6/3,5-Pentahydroxycyclohexanone; dTDP-glucose; Streptidine 6-phosphate; Streptomycin 6-phosphate; 1-Amino-1-deoxy-scyllo-inositol; Dihydrostreptomycin 6-phosphate; 1-Amino-1-deoxy-scyllo-inositol 4-phosphate; 1-Guanidino-1-deoxy-scyllo-inositol 4-phosphate; 1D-1-Guanidino-3-amino-1,3-dideoxy-scyllo-inositol; dTDP-L-rhamnose; dTDP-L-dihydrostreptose; 1D-myo-Inositol 3-phosphate; 1-Guanidino-1-deoxy-scyllo-inositol; 1D-1-Guanidino-1-deoxy-3-dehydro-scyllo-inositol; O-(1->4)-alpha-L-Dihydrostreptosyl-streptidine 6-phosphate; NDP-N-methyl-L-glucosamine; N1-Amidinostreptamine 6-phosphate; dTDP-4-oxo-6-deoxy-D-glucose

Modules complete in this genome
- dTDP-L-Rha biosynthesis, Glc-1P => dTDP-L-Rha (M00793)

Drugs
- Streptomycin (INN)

Related pathways
- Polyketide sugar unit biosynthesis
